Organism: Zostera marina
Source: MapMan bin assignment (PLAZA 5.0)

Genes assigned to this bin (4):
Zosma01g03950, Zosma03g28730, Zosma06g00400, Zosma03g28720

MapMan bin: Chromatin organisation > DNA methylation > RNA-directed DNA methylation (RdDM) pathway > regulatory protein (IDN/IDP)
Identifier: 12.5.1.4
Parent bin: Chromatin organisation > DNA methylation > RNA-directed DNA methylation (RdDM) pathway
